Peptidyl-diphthamide biosynthesis in Dinoponera quadriceps

Class: Protein modification. Proteins placed by automatic annotation (unreviewed entries).

Member: diphthine--ammonia ligase (EC 6.3.1.14). Genes: LOC106741259 (A0A6P3WRT1)
  diphthine-[translation elongation factor 2] + NH4(+) + ATP = diphthamide-[translation elongation factor 2] + AMP + diphosphate + H(+) [RHEA:19753]
Member: 2-(3-amino-3-carboxypropyl)histidine synthase (EC 2.5.1.108). Genes: LOC106747427 (A0A6P3XPR8)
  L-histidyl-[translation elongation factor 2] + S-adenosyl-L-methionine = 2-[(3S)-amino-3-carboxypropyl]-L-histidyl-[translation elongation factor 2] + S-methyl-5'-thioadenosine + H(+) [RHEA:36783]
Member: diphthine methyl ester synthase (EC 2.1.1.314). Genes: LOC106750767 (A0A6P3Y7H1)
  2-[(3S)-amino-3-carboxypropyl]-L-histidyl-[translation elongation factor 2] + 4 S-adenosyl-L-methionine = diphthine methyl ester-[translation elongation factor 2] + 4 S-adenosyl-L-homocysteine + 3 H(+) [RHEA:42652]
Other members. Genes: LOC106750897 (A0A6P3Y7X3)
